RNA processing > pre-mRNA splicing > U6-associated LSm accessory ribonucleoprotein complex > component LSm4
Musa acuminata, MapMan bin assignment (PLAZA 5.0)

Identifier: 16.2.3.4
Parent bin: RNA processing > pre-mRNA splicing > U6-associated LSm accessory ribonucleoprotein complex

Genes assigned to this bin (2):
- Ma01_g06590
- Ma02_g08900
